XMP biosynthesis via salvage pathway in Empedobacter brevis NBRC 14943 = ATCC 43319

Class: Purine metabolism. Proteins placed by automatic annotation (unreviewed entries).

Sub-pathway: XMP from xanthine
Step 1 of 1: xanthine phosphoribosyltransferase (EC 2.4.2.22). Genes: xpt (EB1_22550, A0A511NI29)
  XMP + diphosphate = xanthine + 5-phospho-alpha-D-ribose 1-diphosphate [RHEA:10800]
